# RNA biosynthesis > transcriptional regulation > transcription factor (MADS/AGL)

Organism: Oryza sativa ssp. indica
Source: MapMan bin assignment (PLAZA 5.0)

Genes assigned to this bin (50):
- OsR498G0100361800.01
- OsR498G0100867100.01
- OsR498G0101927400.01
- OsR498G0102475700.01
- OsR498G0102603900.01
- OsR498G0202808500.01
- OsR498G0203055400.01
- OsR498G0204179700.01
- OsR498G0204536100.01
- OsR498G0204707300.01
- OsR498G0204817100.01
- OsR498G0305350600.01
- OsR498G0305455800.01
- OsR498G0306419400.01
- OsR498G0307059800.01
- OsR498G0307061000.01
- OsR498G0307326100.01
- OsR498G0408005300.01
- OsR498G0408034300.01
- OsR498G0408109200.01
- OsR498G0408642400.01
- OsR498G0408643400.01
- OsR498G0408705300.01
- OsR498G0409145300.01
- OsR498G0509975600.01
- OsR498G0509977200.01
- OsR498G0611486100.01
- OsR498G0611672200.01
- OsR498G0611859800.01
- OsR498G0611883700.01
- OsR498G0612512400.01
- OsR498G0613138500.01
- OsR498G0613295200.01
- OsR498G0713378400.01
- OsR498G0714725500.01
- OsR498G0815061700.01
- OsR498G0816140400.01
- OsR498G0816373200.01
- OsR498G0816519300.01
- OsR498G0816519700.01
- OsR498G0916694400.01
- OsR498G0916698000.01
- OsR498G0917772700.01
- OsR498G1019100900.01
- OsR498G1119651200.01
- OsR498G1120679700.01
- OsR498G1221102800.01
- OsR498G1221103500.01
- OsR498G1221371000.01
- OsR498G1221669400.01

Identifier: 15.5.14
Parent bin: RNA biosynthesis > transcriptional regulation
